Organism: Negativicoccus succinicivorans. Proteins placed by automatic annotation (unreviewed entries).

Member: tRNA-guanosine(34) preQ1 transglycosylase (EC 2.4.2.29). Genes: tgt (HNR45_001332, A0A841R4E1)
  7-aminomethyl-7-carbaguanine + guanosine(34) in tRNA = 7-aminomethyl-7-carbaguanosine(34) in tRNA + guanine [RHEA:24104]
Member: S-adenosylmethionine:tRNA ribosyltransferase-isomerase (EC 2.4.99.17). Genes: queA (HNR45_001333, A0A841R6X1)
  7-aminomethyl-7-carbaguanosine(34) in tRNA + S-adenosyl-L-methionine = epoxyqueuosine(34) in tRNA + adenine + L-methionine + 2 H(+) [RHEA:32155]

Pathway: tRNA-queuosine biosynthesis (trna modification) in Negativicoccus succinicivorans.
